Organism: Helianthus annuus
Source: MapMan bin assignment (PLAZA 5.0)

Genes assigned to this bin (4):
HanXRQChr07g0204241, HanXRQChr07g0204231, HanXRQChr08g0216781, HanXRQChr01g0000321

MapMan bin: Cell cycle organisation > cell cycle control > cyclin-dependent regulation > cyclin-dependent protein kinase complex > catalytic component CDKB
Identifier: 13.1.1.2.2
Parent bin: Cell cycle organisation > cell cycle control > cyclin-dependent regulation > cyclin-dependent protein kinase complex
